A KEGG organism pathway
Organism: Corynebacterium maris (Prokaryotes > Bacteria > Actinomycetota > Corynebacterium)
Projected from a reference pathway through KEGG orthologs, so not all of it need apply to this organism.

[Genes]
* B841_01530: hypothetical protein [K10773; EC 3.2.2.-, 4.2.99.18]
* B841_06170: uracil-DNA glycosylase [K03648; EC 3.2.2.27]
* B841_11155: A/G-specific adenine glycosylase [K03575; EC 3.2.2.31]
* B841_00815: 3-methyladenine DNA glycosylase [K03652; EC 3.2.2.21]
* B841_08370: Formamidopyrimidine-DNA glycosylase [K10563; EC 3.2.2.23, 4.2.99.18]
* B841_12395: formamidopyrimidine-DNA glycosylase [K10563; EC 3.2.2.23, 4.2.99.18]
* B841_03945: endonuclease VIII [K05522; EC 3.2.2.-, 4.2.99.18]
* B841_04110: DNA-3-methyladenine glycosylase I [K01246; EC 3.2.2.20]
* B841_05095: G/U mismatch-specific DNA glycosylase [K03649; EC 3.2.2.28]
* B841_03095: exodeoxyribonuclease [K01142; EC 3.1.11.2]
* B841_11460: hypothetical protein [K01142; EC 3.1.11.2]
* B841_06260: DNA polymerase I [K02335; EC 2.7.7.7]
* ligA (B841_05890): NAD-dependent DNA ligase LigA [K01972; EC 6.5.1.2]

Name of this pathway: Base excision repair - Corynebacterium maris
KEGG pathway cmd03410
Class: Genetic Information Processing > Replication and repair
